A KEGG organism pathway
Organism: Brevibacterium linens BS258 (Prokaryotes > Bacteria > Actinomycetota > Brevibacterium)
Derived from the reference map by orthology, which does not show that the pathway is active here.

Reactions:
- Succinate + Quinone => Fumarate + Hydroquinone. Quinone + Succinate <=> Hydroquinone + Fumarate (R02164, EC 1.3.5.1). Catalysed by succinate dehydrogenase flavoprotein subunit: A2T55_02850, A2T55_12775; succinate dehydrogenase iron-sulfur subunit: A2T55_12780; succinate dehydrogenase cytochrome b subunit: A2T55_12765; succinate dehydrogenase membrane anchor subunit: A2T55_12770.

Other genes on the map:
- A2T55_04780: hypothetical protein [K03885; EC 1.6.5.9]
- A2T55_06405: NADH dehydrogenase [K03885; EC 1.6.5.9]
- A2T55_09065: ubiquinol-cytochrome C reductase [K03890; EC 7.1.1.8]
- A2T55_09060: ubiquinol-cytochrome c reductase cytochrome b subunit [K03891; EC 7.1.1.8]
- A2T55_09070: cystathionine beta-lyase [K03889; EC 7.1.1.8]
- A2T55_09625: protoheme IX farnesyltransferase [K02257; EC 2.5.1.141]
- A2T55_09045: cytochrome C oxidase subunit IV [K27109; EC 7.1.1.9]
- A2T55_09075: cytochrome B [K02276; EC 7.1.1.9]
- A2T55_09040: cytochrome ubiquinol oxidase subunit I [K02274; EC 7.1.1.9]
- A2T55_09035: cytochrome C oxidase subunit II [K02275; EC 7.1.1.9]
- A2T55_09615: cytochrome oxidase assembly protein [K02259; EC 1.17.99.9]
- A2T55_10530: cytochrome BD ubiquinol oxidase subunit I [K00425; EC 7.1.1.7]
- A2T55_10525: cytochrome C oxidase assembly protein [K00426; EC 7.1.1.7]
- A2T55_08210: F0F1 ATP synthase subunit alpha [K02111; EC 7.1.2.2, 7.2.2.1]
- A2T55_08220: F0F1 ATP synthase subunit beta [K02112; EC 7.1.2.2, 7.2.2.1]
- A2T55_08215: F0F1 ATP synthase subunit gamma [K02115]
- A2T55_08205: F0F1 ATP synthase subunit delta [K02113]
- A2T55_08225: F0F1 ATP synthase subunit epsilon [K02114]
- A2T55_08190: F0F1 ATP synthase subunit A [K02108]
- A2T55_08200: F0F1 ATP synthase subunit B [K02109]
- A2T55_08195: ATP F0F1 synthase subunit C [K02110]
- A2T55_05220: inorganic pyrophosphatase [K01507; EC 3.6.1.1]
- A2T55_15180: RNA degradosome polyphosphate kinase [K00937; EC 2.7.4.1]
- A2T55_06455: polyphosphate kinase 2 [K22468; EC 2.7.4.34]

Compounds on the reference map, across all species:
H2O; ATP; NAD+; NADH; Oxygen; ADP; Orthophosphate; Diphosphate; Succinate; H+; Fumarate; Triphosphate

Name of this pathway: Oxidative phosphorylation - Brevibacterium linens BS258
KEGG pathway bly00190
Class: Metabolism > Energy metabolism

Modules complete in this genome:
- Succinate dehydrogenase, prokaryotes (M00149)
- Cytochrome bc1 complex respiratory unit (M00151)
- Cytochrome c oxidase, prokaryotes (M00155)
- F-type ATPase, prokaryotes and chloroplasts (M00157)
